Reactions with no subsystem in Corynebacterium kroppenstedtii DNF00591
Subsystem of AGORA2 Corynebacterium kroppenstedtii DNF00591, a genome-scale metabolic model of Corynebacterium kroppenstedtii DNF00591, version 2.01. It holds 11 reactions and 18 genes.

reaction | equation | compartment | EC | gene rule | PMID
ATPS4: ATP synthase (four protons for one ATP) | ADP [cytosol] + 4 H+ [extracellular space] + phosphate [cytosol] => ATP [cytosol] + H2O [cytosol] + 3 H+ [cytosol] | several | 3.6.3.14 | unknown gene and Corynebacterium_kroppenstedtii_DNF00591__.RAST.CDS.169 and Corynebacterium_kroppenstedtii_DNF00591__.RAST.CDS.170 and Corynebacterium_kroppenstedtii_DNF00591__.RAST.CDS.172 and Corynebacterium_kroppenstedtii_DNF00591__.RAST.CDS.173 and unknown genes and Corynebacterium_kroppenstedtii_DNF00591__.RAST.CDS.171 and unknown gene | -
CYO1b: cytochrome-c oxidase (2 protons) | 2 Ferrocytochrome C + 2 H+ + 0.5 O2 => 2 Ferricytochrome c + H2O | cytosol | 1.9.3.1 | Corynebacterium_kroppenstedtii_DNF00591__.RAST.CDS.1163 or Corynebacterium_kroppenstedtii_DNF00591__.RAST.CDS.37 or Corynebacterium_kroppenstedtii_DNF00591__.RAST.CDS.1166 | -
CYOO3: cytochrome-c oxidase (H+/e- = 2) | 2 Ferrocytochrome C [cytosol] + 6 H+ [cytosol] + 0.5 O2 [cytosol] => 2 Ferricytochrome c [cytosol] + H2O [cytosol] + 4 H+ [extracellular space] | several | 1.9.3.1 | Corynebacterium_kroppenstedtii_DNF00591__.RAST.CDS.1166 and Corynebacterium_kroppenstedtii_DNF00591__.RAST.CDS.37 and Corynebacterium_kroppenstedtii_DNF00591__.RAST.CDS.1163 and unknown gene | -
CYTBD: cytochrome oxidase bd (ubiquinol-8: 2 protons) | 2 H+ [cytosol] + 0.5 O2 [cytosol] + Ubiquinol-8 [cytosol] => H2O [cytosol] + 2 H+ [extracellular space] + Ubiquinone-8 [cytosol] | several | 1.10.3.14 | (Corynebacterium_kroppenstedtii_DNF00591__.RAST.CDS.906 and Corynebacterium_kroppenstedtii_DNF00591__.RAST.CDS.905) or unknown genes and Corynebacterium_kroppenstedtii_DNF00591__.RAST.CDS.2067 and unknown genes and Corynebacterium_kroppenstedtii_DNF00591__.RAST.CDS.1169 and unknown gene and Corynebacterium_kroppenstedtii_DNF00591__.RAST.CDS.1168 and unknown genes and Corynebacterium_kroppenstedtii_DNF00591__.RAST.CDS.908 and (Corynebacterium_kroppenstedtii_DNF00591__.RAST.CDS.907 or Corynebacterium_kroppenstedtii_DNF00591__.RAST.CDS.1104) and unknown genes | -
FRDOr: ferredoxin oxidoreductase | Reduced ferredoxin + NADP+ <=> Oxidized ferredoxin + H+ + NADPH | cytosol | 1.18.1.2 | Corynebacterium_kroppenstedtii_DNF00591__.RAST.CDS.856 | -
HYD1: hydrogenase (ubiquinone-8: 2 protons) | Hydrogen [cytosol] + 2 H+ [cytosol] + Ubiquinone-8 [cytosol] => 2 H+ [extracellular space] + Ubiquinol-8 [cytosol] | several | 1.12.99.6 | unknown genes and Corynebacterium_kroppenstedtii_DNF00591__.RAST.CDS.905 and unknown genes | -
NADH5: NADH dehydrogenase (ubiquinone-8 ) | H+ + NADH + Ubiquinone-8 => NAD+ + Ubiquinol-8 | cytosol | 1.6.5.3 | Corynebacterium_kroppenstedtii_DNF00591__.RAST.CDS.586 | -
NADH9: NADH dehydrogenase (demethylmenaquinone-8 & 0 protons) | 2-Demethylmenaquinone 8 + H+ + NADH => 2-Demethylmenaquinol 8 + NAD+ | cytosol | 1.6.5.3 | Corynebacterium_kroppenstedtii_DNF00591__.RAST.CDS.586 | -
CYTBD2: cytochrome oxidase bd (menaquinol-8: 2 protons) | 2 H+ [cytosol] + Menaquinol 8 [cytosol] + 0.5 O2 [cytosol] => H2O [cytosol] + 2 H+ [extracellular space] + Menaquinone 8 [cytosol] | several | 1.10.3.12 | Corynebacterium_kroppenstedtii_DNF00591__.RAST.CDS.1169 or Corynebacterium_kroppenstedtii_DNF00591__.RAST.CDS.905 or Corynebacterium_kroppenstedtii_DNF00591__.RAST.CDS.1168 or Corynebacterium_kroppenstedtii_DNF00591__.RAST.CDS.906 or Corynebacterium_kroppenstedtii_DNF00591__.RAST.CDS.2067 | -
NADH10: NADH dehydrogenase (menaquinone-8 & 0 protons) | H+ + Menaquinone 8 + NADH => Menaquinol 8 + NAD+ | cytosol | 1.6.5.3 | Corynebacterium_kroppenstedtii_DNF00591__.RAST.CDS.586 | -
bio1 | 0.0030965 10-Formyltetrahydrofolate + 0.0030965 2-Demethylmenaquinone 8 + 0.0030965 5-Methyltetrahydrofolate + 0.0030965 acyl carrier protein + 0.025011 Peptidoglycan polymer (n subunits) + 0.0030965 Adenosylcobalamin + 0.42793 L-alanine + 0.0030965 S-Adenosyl-L-methionine + 0.2467 L-arginine + 0.20083 L-asparagine + 0.20083 L-aspartate + 40.1102 ATP + 0.0030965 calcium(2+) + 0.0030965 Chloride + 0.010648 cardiolipin (tetraoctadecanoyl, n-C18:0) + 0.010648 cardiolipin (14-methyl-hexadecanoyl, anteiso-C17) + 0.010648 cardiolipin (15-methyl-hexadecanoyl, iso-C17) + 0.0030965 CoA + 0.0030965 Co2+ + 0.084104 CTP + 0.0030965 Cu2+ + 0.076147 L-cysteine + 0.013835 dATP + 0.018204 dCTP + 0.018204 dGTP + DNA replication + 0.013835 dTTP + 0.0030965 FAD + 0.0030965 Fe2+ + 0.0030965 Fe3+ + 0.21909 L-glutamine + 0.21909 L-glutamate + 0.50987 Glycine + 0.001806 glycerol teichoic acid (n=45), linked, unsubstituted + 0.001806 glycerol teichoic acid (n=45), linked, D-ala substituted + 0.001806 glycerol teichoic acid (n=45), linked, glucose substituted + 0.0030965 Reduced glutathione + 0.13541 GTP + 35.5403 H2O + 0.079264 L-histidine + 0.2418 L-isoleucine + 0.0030965 potassium + 0.37539 L-leucine + 0.28544 L-lysine + 0.1278 L-methionine + 0.0030965 magnesium + 0.0030965 Mn2+ + 0.0030965 Menaquinone 8 + 0.0030965 NAD+ + 0.0030965 NADP+ + 0.010648 phosphatidylethanolamine (dioctadecanoyl, n-C18:0) + 0.010648 Phosphatidylethanolamine (14-methyl-hexadecanoyl, anteiso-C17) + 0.010648 Phosphatidylethanolamine (15-methyl-hexadecanoyl, iso-C17) + 0.010648 Phosphatidylglycerol (dioctadecanoyl, n-C18:0) + 0.010648 Phosphatidylglycerol (14-methyl-hexadecanoyl, anteiso-C17) + 0.010648 Phosphatidylglycerol (15-methyl-hexadecanoyl, iso-C17) + 0.15452 L-phenylalanine + 0.0030965 Protoheme + 0.18435 L-proline + Protein biosynthesis + 0.0030965 Putrescine + 0.0030965 Pyridoxal 5-phosphate + 0.0030965 Ubiquinone-8 + 0.0030965 Riboflavin + RNA transcription + 0.17946 L-serine + 0.0030965 Siroheme + 0.0030965 sulfate + 0.0030965 Spermidine + 0.001885 minor teichoic acid (acetylgalactosamine glucose phosphate, n=30) + 0.0030965 5,6,7,8-Tetrahydrofolate + 0.0030965 Thiamine diphosphate + 0.21107 L-threonine + 0.047202 L-tryptophan + 0.12068 L-tyrosine + 0.025011 Undecaprenyl diphosphate + 0.090832 UTP + 0.35223 L-valine + 0.0030965 Zinc => 0.025011 Peptidoglycan polymer (n-1 subunits) + 40 ADP + 0.0030965 apoprotein + Produced biomass + 0.0030965 Cobinamide + 0.0030965 5,6-Dimethylbenzimidazole + 40 H+ + 39.9969 phosphate + 0.4846 Diphosphate | cytosol | - | - | -